One subsystem of EMBL GEMs Leptospira broomii serovar Hurstbridge str 5399, a genome-scale metabolic model of Leptospira broomii serovar Hurstbridge str 5399: 8 reactions and 7 genes.
The model file names no subsystems; reactions are grouped by the subsystem or pathway that their identifiers have in BiGG, VMH, KEGG or MetaCyc, so a group may be only a fragment of its pathway.

reaction | equation | compartment | EC | gene rule | PMID
Glycolaldehyde dehydrogenase | Glycolaldehyde + H2O + NAD+ -> Glycolate + 2 H+ + NADH | cytosol | 1.2.1.21 | WP_020987685.1 | -
2-amino-4-hydroxy-6-hydroxymethyldihydropteridine diphosphokinase | ATP + 2 Amino 4 hydroxy 6 hydroxymethyl 7 8 dihydropteridine -> AMP + H+ + 2 Amino 4 hydroxy 6 hydroxymethyl 7 8 dihydropteridine diphosphate | cytosol | - | WP_010571226.1 | -
Dihydropteroate synthase | 4-Aminobenzoate + 2 Amino 4 hydroxy 6 hydroxymethyl 7 8 dihydropteridine diphosphate -> Dihydropteroate + Diphosphate | cytosol | 2.5.1.15 | WP_010571480.1 | -
Methylenetetrahydrofolate dehydrogenase (NADP) | 5,10-Methylenetetrahydrofolate + NADP+ <-> 5,10-Methenyltetrahydrofolate + NADPH | cytosol | 1.5.1.5 | WP_010569977.1 | -
Methenyltetrahydrofolate cyclohydrolase | H2O + 5,10-Methenyltetrahydrofolate <-> 10-Formyltetrahydrofolate + H+ | cytosol | 3.5.4.9 | WP_010569977.1 | -
Tetrahydrofolate aminomethyltransferase | H2O + 5,10-Methenyltetrahydrofolate -> 5-Formyltetrahydrofolate + H+ | cytosol | 2.1.2.10 | WP_010570581.1 | -
5 formethyltetrahydrofolate cyclo ligase | 5-Formyltetrahydrofolate + ATP -> ADP + 5,10-Methenyltetrahydrofolate + Phosphate | cytosol | 6.3.3.2 | WP_010570524.1 | -
5 10 methylenetetrahydrofolatereductase  NADPH | 2 H+ + 5,10-Methylenetetrahydrofolate + NADPH -> 5-Methyltetrahydrofolate + NADP+ | cytosol | 1.5.1.20 | WP_010568373.1 | -

Genes: WP_010571480.1, WP_010570524.1, WP_020987685.1, WP_010571226.1, WP_010569977.1, WP_010568373.1, WP_010570581.1

Subsystem: Folate Metabolism